REEP4: predicted functional interactions
Reactome functional interaction network. Organism: Homo sapiens.

- REEP4 has a predicted functional interaction (classifier score) with REEP2 (0.89), REEP3 (0.94).